Organism: Albidovulum inexpectatum. Proteins placed by automatic annotation (unreviewed entries).

Member: phosphogluconate dehydratase (EC 4.2.1.12). Genes: edd (LV82_00872, A0A2S5JJT8)
  6-phospho-D-gluconate = 2-dehydro-3-deoxy-6-phospho-D-gluconate + H2O [RHEA:17277]

Pathway: Entner-Doudoroff pathway (carbohydrate metabolism) in Albidovulum inexpectatum.
